Urea degradation in Photobacterium halotolerans

Class: Nitrogen metabolism. Proteins placed by automatic annotation (unreviewed entries).

Sub-pathway: CO(2) and NH(3) from urea (urease route)
Step 1 of 1: urease (EC 3.5.1.5). Genes: ureB (KY46_08490, A0A0F5VDS7), ureC (KY46_08485, A0A0F5VDY2), ureA (KY46_08495, A0A0F5VFM8)
  urea + 2 H2O + H(+) = hydrogencarbonate + 2 NH4(+) [RHEA:20557]
